IMP biosynthesis via de novo pathway in Ruminobacter amylophilus

Class: Purine metabolism. Proteins placed by automatic annotation (unreviewed entries).

Sub-pathway: IMP from 5-formamido-1-(5-phospho-D-ribosyl)imidazole-4-carboxamide
Step 1 of 1: IMP cyclohydrolase (EC 3.5.4.10); phosphoribosylaminoimidazolecarboxamide formyltransferase (EC 2.1.2.3). Genes: purH (SAMN02910344_00658, A0A662ZH54)
  IMP + H2O = 5-formamido-1-(5-phospho-D-ribosyl)imidazole-4-carboxamide [RHEA:18445]
  (6R)-10-formyltetrahydrofolate + 5-amino-1-(5-phospho-beta-D-ribosyl)imidazole-4-carboxamide = 5-formamido-1-(5-phospho-D-ribosyl)imidazole-4-carboxamide + (6S)-5,6,7,8-tetrahydrofolate [RHEA:22192]

Sub-pathway: N(1)-(5-phospho-D-ribosyl)glycinamide from 5-phospho-alpha-D-ribose 1-diphosphate
Step 1 of 2: amidophosphoribosyltransferase (EC 2.4.2.14). Genes: purF (SAMN02910344_02347, A0A662ZLP7)
  5-phospho-beta-D-ribosylamine + L-glutamate + diphosphate = 5-phospho-alpha-D-ribose 1-diphosphate + L-glutamine + H2O [RHEA:14905]
Step 2 of 2: phosphoribosylamine--glycine ligase (EC 6.3.4.13). Genes: purD (SAMN02910344_00657, A0A662ZGI9)
  5-phospho-beta-D-ribosylamine + glycine + ATP = N(1)-(5-phospho-beta-D-ribosyl)glycinamide + ADP + phosphate + H(+) [RHEA:17453]

Sub-pathway: N(2)-formyl-N(1)-(5-phospho-D-ribosyl)glycinamide from N(1)-(5-phospho-D-ribosyl)glycinamide (formate route)
Step 1 of 1: phosphoribosylglycinamide formyltransferase 2 (EC 6.3.1.21). Genes: purT (SAMN02910344_01376, A0A662ZJ49)
  N(1)-(5-phospho-beta-D-ribosyl)glycinamide + formate + ATP = N(2)-formyl-N(1)-(5-phospho-beta-D-ribosyl)glycinamide + ADP + phosphate + H(+) [RHEA:24829]

Sub-pathway: 5-amino-1-(5-phospho-D-ribosyl)imidazole from N(2)-formyl-N(1)-(5-phospho-D-ribosyl)glycinamide
Step 1 of 2: phosphoribosylformylglycinamidine synthase (EC 6.3.5.3). Genes: purL (SAMN02910344_00195, A0A662ZE86)
  N(2)-formyl-N(1)-(5-phospho-beta-D-ribosyl)glycinamide + L-glutamine + ATP + H2O = 2-formamido-N(1)-(5-O-phospho-beta-D-ribosyl)acetamidine + L-glutamate + ADP + phosphate + H(+) [RHEA:17129]
Step 2 of 2: phosphoribosylformylglycinamidine cyclo-ligase (EC 6.3.3.1). Genes: purM (SAMN02910344_00153, A0A662ZE55)
  2-formamido-N(1)-(5-O-phospho-beta-D-ribosyl)acetamidine + ATP = 5-amino-1-(5-phospho-beta-D-ribosyl)imidazole + ADP + phosphate + H(+) [RHEA:23032]

Sub-pathway: 5-amino-1-(5-phospho-D-ribosyl)imidazole-4-carboxylate from 5-amino-1-(5-phospho-D-ribosyl)imidazole (N5-CAIR route)
Step 2 of 2: 5-(carboxyamino)imidazole ribonucleotide mutase (EC 5.4.99.18). Genes: purE (SAMN02910344_02223, A0A662ZK86)
  5-carboxyamino-1-(5-phospho-D-ribosyl)imidazole + H(+) = 5-amino-1-(5-phospho-D-ribosyl)imidazole-4-carboxylate [RHEA:13193]

Sub-pathway: 5-amino-1-(5-phospho-D-ribosyl)imidazole-4-carboxamide from 5-amino-1-(5-phospho-D-ribosyl)imidazole-4-carboxylate
Step 1 of 2: phosphoribosylaminoimidazolesuccinocarboxamide synthase (EC 6.3.2.6). Genes: purC (SAMN02910344_00630, A0A662ZFJ5)
  5-amino-1-(5-phospho-D-ribosyl)imidazole-4-carboxylate + L-aspartate + ATP = (2S)-2-[5-amino-1-(5-phospho-beta-D-ribosyl)imidazole-4-carboxamido]succinate + ADP + phosphate + 2 H(+) [RHEA:22628]
Step 2 of 2: adenylosuccinate lyase (EC 4.3.2.2). Genes: SAMN02910344_01571 (A0A662ZI63)
  (2S)-2-[5-amino-1-(5-phospho-beta-D-ribosyl)imidazole-4-carboxamido]succinate = 5-amino-1-(5-phospho-beta-D-ribosyl)imidazole-4-carboxamide + fumarate [RHEA:23920]
  N(6)-(1,2-dicarboxyethyl)-AMP = fumarate + AMP [RHEA:16853]

Sub-pathway: formate from 10-formyl-5,6,7,8-tetrahydrofolate
Step 1 of 1: formyltetrahydrofolate deformylase (EC 3.5.1.10). Genes: purU (SAMN02910344_01513, A0A662ZJI0)
  (6R)-10-formyltetrahydrofolate + H2O = (6S)-5,6,7,8-tetrahydrofolate + formate + H(+) [RHEA:19833]
